# DNA damage response > mismatch repair (MMR) > MSH2-x mismatch repair heterodimer components > component MSH6

Organism: Beta vulgaris subsp. vulgaris
Source: MapMan bin assignment (MapMan store resource 534)

Genes assigned to this bin (1):
- bv5_121690_pcei

Identifier: 14.7.1.3
Parent bin: DNA damage response > mismatch repair (MMR) > MSH2-x mismatch repair heterodimer components
